Lipoate biosynthesis in Mitsuaria 7

Genome GCF_001653795.1 (Betaproteobacteria); 2 of 3 orthologous groups present.

- LipA, Lipoate synthase (COG0320; EC 2.8.1.8): ABE85_RS25465 (WP_067281464.1, 336 aa)
  [[Fe-S] cluster scaffold protein carrying a second [4Fe-4S](2+) cluster] + N(6)-octanoyl-L-lysyl-[protein] + 2 oxidized [2Fe-2S]-[ferredoxin] + 2 S-adenosyl-L-methionine + 4 H(+) = [[Fe-S] cluster scaffold protein] + N(6)-[(R)-dihydrolipoyl]-L-lysyl-[protein] + 4 Fe(3+) + 2 hydrogen sulfide + 2 5'-deoxyadenosine + 2 L-methionine + 2 reduced [2Fe-2S]-[ferredoxin]
- LipB, Lipoate-protein ligase B (COG0321; EC 2.3.1.181): ABE85_RS25460 (WP_067281463.1, 222 aa)
  octanoyl-[ACP] + L-lysyl-[protein] = N(6)-octanoyl-L-lysyl-[protein] + holo-[ACP] + H(+)
Not found in this genome: LplA (COG0095)
